EMBL GEMs Streptomyces griseofuscus NRRL B 5429: Fatty Acid Metabolism
Organism: Streptomyces griseofuscus NRRL B 5429
13 reactions and 9 genes.
The model file names no subsystems; reactions are grouped by the subsystem or pathway that their identifiers have in BiGG, VMH, KEGG or MetaCyc, so a group may be only a fragment of its pathway.

reaction | equation | compartment | EC | gene rule | PMID
Palmitoyl CoA desaturase  n C160CoA   n C161CoA | H+ + NADPH + O2 + Palmitoyl-CoA (n-C16:0CoA) -> 2 H2O + Hexadecenoyl-CoA (n-C16:1CoA) + NADP+ | cytosol | 1.14.19.1 | HEP81_RS00260 [WP_037661850_1] | -
Stearoyl CoA desaturase  n C180CoA   n C181CoA | H+ + NADPH + O2 + Stearoyl-CoA (n-C18:0CoA) -> 2 H2O + NADP+ + Octadecenoyl-CoA (n-C18:1CoA) | cytosol | 1.14.19.1 | HEP81_RS06010 [WP_037659650_1] or HEP81_RS00260 [WP_037661850_1] | -
FAO10 | ATP + 9 CoA + 7 FAD + 8 H2O + 8 NAD+ + Octadecenoate (n-C18:1) -> 9 Acetyl-CoA + AMP + 7 FADH2 + 8 H+ + 8 NADH + Diphosphate | cytosol | - | HEP81_RS30755 [WP_037651192_1] and HEP81_RS13125 [WP_037656463_1] and HEP81_RS05950 [WP_037659626_1] and HEP81_RS05955 [WP_037659627_1] | -
FAO11 | ATP + 8 CoA + 6 FAD + 7 H2O + Hexadecenoate (n-C16:1) + 7 NAD+ -> 8 Acetyl-CoA + AMP + 6 FADH2 + 7 H+ + 7 NADH + Diphosphate | cytosol | - | HEP81_RS30755 [WP_037651192_1] and HEP81_RS13125 [WP_037656463_1] and HEP81_RS05950 [WP_037659626_1] and HEP81_RS05955 [WP_037659627_1] | -
Fatty acid synthase  n C140 | Dodecanoate (n-C12:0) + 3 H+ + Malonyl-CoA + 2 NADPH -> CO2 + CoA + H2O + 2 NADP+ + Tetradecanoate (n-C14:0) | cytosol | 2.3.1.85 | HEP81_RS26620 [WP_037661516_1] | -
Fatty acid oxidation (tetradecanoate) | ATP + 7 CoA + 6 FAD + 6 H2O + 6 NAD+ + Tetradecanoate (n-C14:0) -> 7 Acetyl-CoA + AMP + 6 FADH2 + 6 H+ + 6 NADH + Diphosphate | cytosol | - | HEP81_RS30755 [WP_037651192_1] and HEP81_RS13125 [WP_037656463_1] and HEP81_RS05950 [WP_037659626_1] and HEP81_RS05955 [WP_037659627_1] | -
Malonyl-CoA Decarboxylase cytoplasmic | H+ + Malonyl-CoA -> Acetyl-CoA + CO2 | cytosol | 4.1.1.9 | HEP81_RS11140 [WP_078967749_1] | -
PLCD | H2O + Phosphatidyl 1D myo inositol -> 1,2-Diacyl-sn-glycerol (dihexadecanoyl, n-C16:0) + H+ + 1D-myo-Inositol 1-phosphate | cytosol | - | HEP81_RS25020 [WP_037651622_1] | -
PLIPA1E160 | H2O + Phosphatidylethanolamine (dihexadecanoyl, n-C16:0) -> 2-Acyl-sn-glycero-3-phosphoethanolamine (n-C16:0) + H+ + Hexadecanoate (n-C16:0) | cytosol | 3.1.1.32 | - | -
Fatty acid oxidation (n-C16:0) | ATP + 8 CoA + 7 FAD + 7 H2O + Hexadecanoate (n-C16:0) + 7 NAD+ -> 8 Acetyl-CoA + AMP + 7 FADH2 + 7 H+ + 7 NADH + Diphosphate | cytosol | - | HEP81_RS30755 [WP_037651192_1] and HEP81_RS13125 [WP_037656463_1] and HEP81_RS05950 [WP_037659626_1] and HEP81_RS05955 [WP_037659627_1] | -
PLIPA1E180 | H2O + Phosphatidylethanolamine (dioctadecanoyl, n-C18:0) -> 2-Acyl-sn-glycero-3-phosphoethanolamine (n-C18:0) + H+ + Octadecanoate (n-C18:0) | cytosol | 3.1.1.32 | - | -
Fatty acid oxidation (octadecanoate) | ATP + 9 CoA + 8 FAD + 8 H2O + 8 NAD+ + Octadecanoate (n-C18:0) -> 9 Acetyl-CoA + AMP + 8 FADH2 + 8 H+ + 8 NADH + Diphosphate | cytosol | - | HEP81_RS30755 [WP_037651192_1] and HEP81_RS13125 [WP_037656463_1] and HEP81_RS05950 [WP_037659626_1] and HEP81_RS05955 [WP_037659627_1] | -
FAS200 | 3 H+ + Malonyl-CoA + 2 NADPH + Octadecanoate (n-C18:0) -> CO2 + CoA + H2O + 2 NADP+ + Arachidic acid | cytosol | - | - | -

Genes: HEP81_RS00260, HEP81_RS06010, HEP81_RS30755, HEP81_RS13125, HEP81_RS05950, HEP81_RS05955, HEP81_RS26620, HEP81_RS11140, HEP81_RS25020